NOD-like receptor signaling pathway - Athene cunicularia (burrowing owl)
KEGG pathway acun04621
Organism: Athene cunicularia (burrowing owl) (Eukaryotes > Animals > Birds > Strigiformes)
Derived from the reference map by orthology, which does not show that the pathway is active here.
Only part of this genome's gene assignments is listed here.
Class: Organismal Systems > Immune system

[Interactions and regulation (reference wiring, genes placed by orthology)]
- SUGT1 activates NOD1.
- NOD1 activates ATG16L1 and RIPK2/113484502 [RIPK2].
- ATG16L1 binds ATG5 and ATG12.
- ATG16L1 activates GABARAPL2 group (GABARAPL2, GABARAPL1, MAP1LC3C, MAP1LC3B, MAP1LC3A, 113490930 [MAP1LC]).
- ATG12 activates GABARAPL2 group.
- ATG5 binds ATG12.
- ATG5 activates GABARAPL2 group.
- RIPK2/113484502 [RIPK2] activates TAB1/TAB2/TAB3 and TRAF3.
- TRAF3 activates IKBKE.
- IKBKE binds TBK1 and TANK.
- IKBKE activates IRF7 by phosphorylation.
- IRF7 activates IFNK/113490068 [IFNA].
- TAB1/TAB2/TAB3 binds MAP3K7.
- MAP3K7 activates CHUK/IKBKB, MAPK1, MAPK10/MAPK8/MAPK9 and MAPK12 group (MAPK12, MAPK11, 113488967 [P38], 113488974 [P38]) by phosphorylation.
- CHUK/IKBKB phosphorylates NFKBIA.
- NFKBIA dissociates from NFKB1.
- NFKB1 activates 113488139 [IL1B], IL18, IL6, 113479570 [IL8]/113479571 [IL8]/113479572 [IL8] and CAMP/113476859 [CAMP].
- MAPK1 activates JUN by phosphorylation.
- JUN activates 113488139 [IL1B], IL18, IL6, 113479570 [IL8]/113479571 [IL8]/113479572 [IL8] and CAMP/113476859 [CAMP].
- MAPK12 group activates JUN by phosphorylation.
- MAPK10/MAPK8/MAPK9 activates JUN by phosphorylation.
- SHARPIN activates RIPK2/113484502 [RIPK2] by ubiquitination.
- XIAP activates RIPK2/113484502 [RIPK2] by ubiquitination.
- 113491430 [BIRC2_3] activates RIPK2/113484502 [RIPK2] by ubiquitination.
- CARD9 activates RIPK2/113484502 [RIPK2].
- TRAF2/TRAF5/TRAF6 activates RIPK2/113484502 [RIPK2].
- TNFAIP3 activates RIPK2/113484502 [RIPK2].
- NLRX1 inhibits MAVS.
- MAVS activates TRAF3.
- ATP activates 113486235 [P2RX7].
- CTSB activates NLRP6.
- NLRP6 binds 113486171 [CARD8].
- Calcium cation activates CASR/GPRC6A.
- CASR/GPRC6A activates PLCB1/PLCB4/PLCB2.
- PLCB1/PLCB4/PLCB2 activates D-myo-Inositol 1,4,5-trisphosphate.
- D-myo-Inositol 1,4,5-trisphosphate activates ITPR1/ITPR2/ITPR3.
- ITPR1/ITPR2/ITPR3 activates Calcium cation.
- Calcium cation activates NLRP6.
- RNASEL activates DHX33.
- DHX33 binds MAVS.
- MAVS activates NLRP6 by binding.
- MAVS binds MFN1/MFN2.
- NEK7 activates NLRP6.
- BRCC3 activates NLRP6.
- 113482526 [CASP8]/113482527 [CASP8] activates 113487354 [CASP1].
- 113482526 [CASP8]/113482527 [CASP8] binds FADD.
- TLR4 activates TICAM1 and MYD88.
- TICAM1 activates IRF7.
- MYD88 activates IRAK4.
- IRAK4 binds TRAF6.
- IFNK/113490068 [IFNA] activates IFNAR1/IFNAR2.
- IFNAR1/IFNAR2 activates JAK1 and TYK2.
- JAK1 binds TYK2.
- JAK1 activates STAT1.
- NAMPT activates CYBB.
- L-Homocysteine activates CYBB.
- RIPK1 activates DNM1L.
- SUGT1 activates NLRP6.
- SUGT1 binds HSP90AB1/HSP90AA1.
- HSP90AB1/HSP90AA1 binds NLRP6.
- Nitric oxide inhibits NLRP6.
- NFKBIA activates NFKB1 by dissociation.
- NFKB1 activates NLRP6.
- 113487354 [CASP1] activates 113488139 [IL1B] and IL18.
- 113481008 [NLRP12] inhibits NFKB1.
- RHOA/RHOC activates PKN2.
- STING1 activates TBK1.
- TBK1 activates IRF7 and NFKB1.
- NFKB1 activates IFNK/113490068 [IFNA].

[Genes]
- RNASEL (113482612): ribonuclease L [K01165]
- CTSB (113478278): cathepsin B [K01363; EC 3.4.22.1]
- 113487354: caspase-1-like [K01370; EC 3.4.22.36]
- BCL2 (113476058): apoptosis regulator Bcl-2 [K02161]
- FADD (113481356): FAS-associated death domain protein [K02373]
- NFKB1 (113479867): nuclear factor NF-kappa-B p105 subunit isoform X1 [K02580]
- RIPK1 (113477033): receptor-interacting serine/threonine-protein kinase 1 [K02861; EC 2.7.11.1]
- TRAF2 (113486502): TNF receptor-associated factor 2 [K03173; EC 2.3.2.27]
- TRAF3 (113480589): TNF receptor-associated factor 3 [K03174]
- TRAF6 (113481145): TNF receptor-associated factor 6 [K03175; EC 2.3.2.27]
- PANX1 (113483547): pannexin 1 [K03443]
- NAMPT (113491242): nicotinamide phosphoribosyltransferase [K03462; EC 2.4.2.12]
- TXN (113490229): thioredoxin [K03671]
- TXN2 (113491413): thioredoxin, mitochondrial [K03671]
- HSP90AB1 (113477670): heat shock protein HSP 90-beta [K04079]
- HSP90AA1 (113480494): heat shock protein HSP 90-alpha [K04079]
- MAPK1 (113486052): mitogen-activated protein kinase 1 [K04371; EC 2.7.11.24]
- 113482526: caspase-8-like [K04398; EC 3.4.22.61]
- 113482527: caspase-8-like [K04398; EC 3.4.22.61]
- TAB1 (113487745): TGF-beta-activated kinase 1 and MAP3K7-binding protein 1 [K04403]
- TAB2 (113478283): TGF-beta-activated kinase 1 and MAP3K7-binding protein 2 [K04404]
- MAP3K7 (113478050): mitogen-activated protein kinase kinase kinase 7 isoform X1 [K04427; EC 2.7.11.25]
- MAPK10 (113479790): mitogen-activated protein kinase 10 isoform X1 [K04440; EC 2.7.11.24]
- MAPK8 (113481395): mitogen-activated protein kinase 8 isoform X1 [K04440; EC 2.7.11.24]
- MAPK9 (113485089): mitogen-activated protein kinase 9 isoform X1 [K04440; EC 2.7.11.24]
- 113488967: mitogen-activated protein kinase 14 isoform X1 [K04441; EC 2.7.11.24]
- 113488974: mitogen-activated protein kinase 13-like [K04441; EC 2.7.11.24]
- MAPK12 (113491236): mitogen-activated protein kinase 12 [K04441; EC 2.7.11.24]
- MAPK11 (113491286): mitogen-activated protein kinase 11 [K04441; EC 2.7.11.24]
- JUN (113482645): transcription factor AP-1 [K04448]
- CHUK (113481883): inhibitor of nuclear factor kappa-B kinase subunit alpha [K04467; EC 2.7.11.10]
- RHOA (113485019): transforming protein RhoA [K04513]
- RHOC (113488804): rho-related GTP-binding protein RhoC [K04513]
- 113488139: interleukin-1 beta-like [K04519]
- CASR (113486688): calcium-sensing receptor [K04612]
- GPRC6A (113478543): G protein-coupled receptor family C group 6 member A [K04622]
- XIAP (113480037): LOW QUALITY PROTEIN: E3 ubiquitin-protein ligase XIAP [K04725; EC 2.3.2.27]
- MYD88 (113476914): myeloid differentiation primary response protein MyD88 [K04729]
- IRAK4 (113475900): interleukin-1 receptor-associated kinase 4 isoform X1 [K04733; EC 2.7.11.1]
- NFKBIA (113480478): NF-kappa-B inhibitor alpha [K04734]
- ITPR1 (113484753): inositol 1,4,5-trisphosphate receptor type 1 isoform X1 [K04958]
- ITPR2 (113489114): inositol 1,4,5-trisphosphate receptor type 2 [K04959]
- ITPR3 (113488982): inositol 1,4,5-trisphosphate receptor type 3 isoform X1 [K04960]
- 113487381: transient receptor potential cation channel subfamily V member 2 [K04971]
- TRPM2 (113483677): transient receptor potential cation channel subfamily M member 2 [K04977; EC 3.6.1.13]
- TRPM7 (113483902): transient receptor potential cation channel subfamily M member 7 isoform X1 [K04982; EC 2.7.11.1]
- IFNAR1 (113479018): interferon receptor 1 [K05130]
- IFNAR2 (113477658): interferon receptor 2 [K05131]
- 113486235: P2X purinoceptor 7 [K05220]
- IL6 (113476314): interleukin-6 [K05405]
- TBK1 (113491384): serine/threonine-protein kinase TBK1 [K05410; EC 2.7.11.10]
- 113490068: interferon kappa-like [K05414]
- IFNK (113490202): interferon kappa [K05414]
- IL18 (113488534): interleukin-18 [K05482]
- TICAM1 (113489409): toll-like receptor adapter molecule 1 [K05842]
- PLCB1 (113477996): 1-phosphatidylinositol 4,5-bisphosphate phosphodiesterase beta-1 [K05858; EC 3.1.4.11]
- PLCB4 (113478160): 1-phosphatidylinositol 4,5-bisphosphate phosphodiesterase beta-4 isoform X1 [K05858; EC 3.1.4.11]
- PLCB2 (113481004): 1-phosphatidylinositol 4,5-bisphosphate phosphodiesterase beta-2 [K05858; EC 3.1.4.11]
- VDAC1 (113485107): voltage-dependent anion-selective channel protein 1 [K05862]
- MFN2 (113487794): mitofusin-2 [K06030; EC 3.6.5.-]
- PRKCD (113484720): protein kinase C delta type isoform X1 [K06068; EC 2.7.11.13]
- YWHAE (113487096): 14-3-3 protein epsilon [K06630]
- IKBKB (113488090): inhibitor of nuclear factor kappa-B kinase subunit beta [K07209; EC 2.7.11.10]
- IKBKE (113488792): inhibitor of nuclear factor kappa-B kinase subunit epsilon [K07211; EC 2.7.11.10]
- ATG12 (113489755): ubiquitin-like protein ATG12 [K08336]
- ATG5 (113478280): autophagy protein 5 [K08339]
- GABARAPL2 (113484641): gamma-aminobutyric acid receptor-associated protein-like 2 [K08341]
- GABARAPL1 (113491075): gamma-aminobutyric acid receptor-associated protein-like 1 [K08341]
- NOD1 (113476945): nucleotide-binding oligomerization domain-containing protein 1 [K08727]
- RIPK2 (113476158): receptor-interacting serine/threonine-protein kinase 2 [K08846; EC 2.7.11.1]
- 113484502: receptor-interacting serine/threonine-protein kinase 2-like isoform X1 [K08846; EC 2.7.11.1]
- IRF7 (113480983): interferon regulatory factor 7 [K09447]
- TRAF5 (113478255): TNF receptor-associated factor 5 [K09849]
- 113479570: interleukin-8-like [K10030]
- 113479571: interleukin-8-like [K10030]
- 113479572: interleukin-8-like [K10030]
- TLR4 (113486459): LOW QUALITY PROTEIN: toll-like receptor 4 [K10160]
- MAP1LC3C (113478277): microtubule-associated proteins 1A/1B light chain 3C [K10435]
- MAP1LC3B (113484607): microtubule-associated proteins 1A/1B light chain 3B [K10435]
- MAP1LC3A (113487661): microtubule-associated proteins 1A/1B light chain 3A [K10435]
- 113490930: microtubule-associated proteins 1A/1B light chain 3C-like [K10435]
- SHARPIN (113490525): RanBP-type and C3HC4-type zinc finger-containing protein 1 [K10630; EC 2.3.2.31]
- JAK1 (113482681): tyrosine-protein kinase JAK1 isoform X1 [K11217; EC 2.7.10.2]
- TYK2 (113490519): non-receptor tyrosine-protein kinase TYK2 isoform X1 [K11219; EC 2.7.10.2]
- STAT1 (113482458): signal transducer and activator of transcription 1 [K11220]
- TNFAIP3 (113478855): tumor necrosis factor alpha-induced protein 3 [K11859; EC 3.4.19.12]
- BRCC3 (113479878): lys-63-specific deubiquitinase BRCC36 [K11864; EC 3.4.19.-]
- MAVS (113479367): mitochondrial antiviral-signaling protein [K12648]
- TANK (113482325): TRAF family member-associated NF-kappa-B activator [K12650]
- NLRX1 (113488488): NLR family member X1 [K12653]
- STING1 (113485185): stimulator of interferon genes protein [K12654]
- TAB3 (113480051): TGF-beta-activated kinase 1 and MAP3K7-binding protein 3 [K12793]
- CARD9 (113486525): caspase recruitment domain-containing protein 9 [K12794]
- SUGT1 (113480014): suppressor of G2 allele of SKP1 [K12795]
- ERBIN (113489596): erbb2-interacting protein [K12796]
- NLRP6 (113480957): LOW QUALITY PROTEIN: NACHT, LRR and PYD domains-containing protein 6 [K12800]
- 113486171: caspase recruitment domain-containing protein 8 [K12801]
- PSTPIP1 (113484034): proline-serine-threonine phosphatase-interacting protein 1 [K12804]
- NAIP (113490195): LOW QUALITY PROTEIN: baculoviral IAP repeat-containing protein 1 [K12807]
- CAMP (113476776): cathelicidin antimicrobial peptide [K13916]
- 113476859: cathelicidin antimicrobial peptide [K13916]
- VDAC2 (113481457): voltage-dependent anion-selective channel protein 2 [K15040]
- VDAC3 (113488093): voltage-dependent anion-selective channel protein 3 isoform X1 [K15041]
- 113491430: inhibitor of apoptosis protein [K16060]
- DNM1L (113487581): dynamin-1-like protein [K17065; EC 3.6.5.5]
- DHX33 (113487204): ATP-dependent RNA helicase DHX33 [K17820; EC 5.6.2.6]
- ATG16L1 (113483691): autophagy-related protein 16-1 isoform X1 [K17890]
- MCU (113481825): calcium uniporter protein, mitochondrial [K20858]
- 113481008: NACHT, LRR and PYD domains-containing protein 12 [K20865]
- NEK7 (113483080): serine\/threonine-protein kinase Nek7 isoform X1 [K20876; EC 2.7.11.34]
- ANTXR2 (113479788): anthrax toxin receptor [K20909]
- ANTXRL (113481598): anthrax toxin receptor [K20909]
- ANTXR1 (113488105): anthrax toxin receptor [K20909]
- TP53BP1 (113483786): tumor suppressor p53-binding protein 1 [K20915]
- 113478331: beta-defensin 4 [K21100]
- MFN1 (113483426): mitofusin-1 [K21356; EC 3.6.5.-]
- CYBB (113485490): cytochrome b-245 heavy chain [K21421; EC 1.-.-.-]
- PKN2 (113482634): serine\/threonine-protein kinase N2 [K23691; EC 2.7.11.13]
